TRNA-queuosine biosynthesis in Xanthomarina maritima

Class: tRNA modification. Proteins placed by automatic annotation (unreviewed entries).

Member: tRNA-guanosine(34) preQ1 transglycosylase (EC 2.4.2.29). Genes: tgt (FVF61_12215, A0A5D0G1J9)
  7-aminomethyl-7-carbaguanine + guanosine(34) in tRNA = 7-aminomethyl-7-carbaguanosine(34) in tRNA + guanine [RHEA:24104]
Member: S-adenosylmethionine:tRNA ribosyltransferase-isomerase (EC 2.4.99.17). Genes: queA (FVF61_04045, A0A5D0GGT5)
  7-aminomethyl-7-carbaguanosine(34) in tRNA + S-adenosyl-L-methionine = epoxyqueuosine(34) in tRNA + adenine + L-methionine + 2 H(+) [RHEA:32155]
Member: epoxyqueuosine reductase (EC 1.17.99.6). Genes: queG (FVF61_07935, A0A5D0G902)
  epoxyqueuosine(34) in tRNA + AH2 = queuosine(34) in tRNA + A + H2O [RHEA:32159]
